Nitrogen metabolism in Rudaea cellulosilytica DSM 22992
Subsystem of EMBL GEMs Rudaea cellulosilytica DSM 22992, a genome-scale metabolic model of Rudaea cellulosilytica DSM 22992. It holds 7 reactions and 8 genes.
The model file names no subsystems; reactions are grouped by the subsystem or pathway that their identifiers have in BiGG, VMH, KEGG or MetaCyc, so a group may be only a fragment of its pathway.

1. Agmatine deaminase (AGMDA), EC 3.5.3.12
   Agmatine + H2O → H+ + Ammonium + N-Carbamoylputrescine  (cytosol)
   Genes: WP_018974533.1

2. N-carbamoylputrescine amidohydrolase (CBPAH)
   2 H+ + 2 H2O + N-Carbamoylputrescine → Bicarbonate + Ammonium + Putrescine  (cytosol)
   Genes: WP_018974534.1

3. Allantoinase (ALLTN), EC 3.5.2.5
   Allantoin + H2O → Allantoate + H+  (cytosol)
   Genes: WP_018971672.1 or WP_018974190.1

4. GLYCL 2 (GLYCL_2), EC 2.1.2.10
   CO2 + 5,10-Methylenetetrahydrofolate + NADH + Ammonium → Glycine + NAD+ + 5,6,7,8-Tetrahydrofolate  (cytosol)
   Genes: WP_018971480.1 or WP_018971787.1

5. Ferredoxin-nitrate reductase (NAR_syn), EC 1.7.7.2
   2 H+ + Nitrate + 2 Reduced ferredoxin → H2O + Nitrite + 2 Oxidized ferredoxin  (cytosol)
   Genes: WP_018972203.1

6. Tyramine:oxygen oxidoreductase(deaminating)(flavin-containing) (periplasm) (TYROXDApp), EC 1.4.99.4
   H2O + O2 + Tyramine → 4-Hydroxyphenylacetaldehyde + Hydrogen peroxide + Ammonium  (periplasm)

7. Ureidoglycolate hydrolase (UGLYCH), EC 3.5.3.19
   2 H+ + H2O + (-)-Ureidoglycolate → CO2 + Glyoxylate + 2 Ammonium  (cytosol)
   Genes: WP_018971671.1

Genes: WP_018974533.1, WP_018971672.1, WP_018974190.1, WP_018974534.1, WP_018971480.1, WP_018971787.1, WP_018972203.1, WP_018971671.1